Organism: Davidia involucrata
Source: MapMan bin assignment (PLAZA 5.0)

NADH:cytochrome-b5 reductase (2):
Dinv14565, Dinv18589

Shuttle hemoprotein (11):
Dinv02489, Dinv34050, Dinv29586, Dinv19202, Dinv35367, Dinv34241, Dinv12693, Dinv44982, Dinv29235, Dinv20150, Dinv04647

MapMan bin: Cell wall organisation > cutin and suberin > cuticular lipid formation > alkane-forming pathway > CER1-CER3 alkane-forming complex > electron supply module
Identifier: 21.9.1.7.1.3
Parent bin: Cell wall organisation > cutin and suberin > cuticular lipid formation > alkane-forming pathway > CER1-CER3 alkane-forming complex
Child terms with annotated genes: Cell wall organisation > cutin and suberin > cuticular lipid formation > alkane-forming pathway > CER1-CER3 alkane-forming complex > electron supply module > NADH:cytochrome-b5 reductase (CBR) (2); Cell wall organisation > cutin and suberin > cuticular lipid formation > alkane-forming pathway > CER1-CER3 alkane-forming complex > electron supply module > electron shuttle hemoprotein (Cyt-b5) (11)
